Pathway: Tyrosine metabolism - Agrobacterium fabrum
KEGG pathway atu00350
Organism: Agrobacterium fabrum (Prokaryotes > Bacteria > Alphaproteobacteria > Agrobacterium)
Genes are placed on KEGG's reference pathway by orthology. The organism may not use every step.
Class: Metabolism > Amino acid metabolism

Reactions
  L-Tyrosine <=> 3-(4-Hydroxyphenyl)pyruvate. L-Tyrosine + 2-Oxoglutarate <=> 3-(4-Hydroxyphenyl)pyruvate + L-Glutamate (R00734, EC 2.6.1.1, 2.6.1.9). Catalysed by aspartate aminotransferase: aatA (Atu2196), aatA (Atu4278); histidinol-phosphate aminotransferase: hisC (Atu3612), hisC (Atu1011).
  3-(4-Hydroxyphenyl)pyruvate => Homogentisate. 3-(4-Hydroxyphenyl)pyruvate + Oxygen <=> Homogentisate + CO2 (R02521, EC 1.13.11.27). Catalysed by 4-hydroxyphenylpyruvate dioxygenase: Atu4529.
  3-Fumarylpyruvate => Pyruvate + Fumarate. 3-Fumarylpyruvate + H2O <=> Fumarate + Pyruvate (R01085, EC 3.7.1.20). Catalysed by fumarylpyruvate hydrolase: Atu1516.
  4-Hydroxyphenylacetaldehyde => 4-Hydroxyphenylethanol. 4-Hydroxyphenylethanol + NAD+ <=> 4-Hydroxyphenylacetaldehyde + NADH + H+ (R04304, EC 1.1.1.90). Catalysed by aryl-alcohol dehydrogenase: Atu5202.
  2,4-Dihydroxyhept-2-enedioate => Succinate semialdehyde. Succinate semialdehyde + Pyruvate <=> 2,4-Dihydroxyhept-2-enedioate (R01647, EC 4.1.2.52). Catalysed by 4-hydroxy-2-oxoheptanedioate aldolase: Atu1014.
  Succinate semialdehyde => Succinate. Succinate semialdehyde + NAD+ + H2O <=> Succinate + NADH + H+ (R00713, EC 1.2.1.16). Catalysed by succinate-semialdehyde dehydrogenase / glutarate-semialdehyde dehydrogenase: attK2 (Atu3403), gabD (Atu4762), blcA (Atu5137), attK (Atu4247), Atu3498.
  Succinate semialdehyde => Succinate. Succinate semialdehyde + NADP+ + H2O <=> Succinate + NADPH + H+ (R00714, EC 1.2.1.16, 1.2.1.79). Catalysed by succinate-semialdehyde dehydrogenase / glutarate-semialdehyde dehydrogenase: attK2, gabD, blcA, attK, Atu3498.
  3,4-Dihydroxyphenylethyleneglycol <=> 3,4-Dihydroxymandelaldehyde. 3,4-Dihydroxyphenylethyleneglycol + NAD+ <=> 3,4-Dihydroxymandelaldehyde + NADH + H+ (R04880, EC 1.1.1.1). Catalysed by alcohol dehydrogenase: adh (Atu2151), Atu1595, adhC (Atu4289); S-(hydroxymethyl)glutathione dehydrogenase / alcohol dehydrogenase: adhC (Atu1670); alcohol dehydrogenase, propanol-preferring: adhP (Atu0626).
